# Propanoate metabolism - Ectothiorhodospira haloalkaliphila
KEGG pathway hhc00640
Organism: Ectothiorhodospira haloalkaliphila (Prokaryotes > Bacteria > other Gammaproteobacteria > Ectothiorhodospira)
Projected from a reference pathway through KEGG orthologs, so not all of it need apply to this organism.
Only part of this genome's gene assignments is listed here.
Class: Metabolism > Carbohydrate metabolism

Methylcitrate cycle (module M00982, complete in this genome)
(1) Oxaloacetate + Propanoyl-CoA <=> 2-Methylcitrate. 2-Methylcitrate + CoA <=> Propanoyl-CoA + Oxaloacetate + H2O (R00931, EC 2.3.3.5). Catalysed by 2-methylcitrate synthase: M911_07945, M911_07950.
(2) 2-Methylcitrate => 2-Methyl-trans-aconitate. 2-Methylcitrate <=> 2-Methyl-trans-aconitate + H2O (R11263, EC 4.2.1.117). Catalysed by 2-methylcitrate dehydratase (2-methyl-trans-aconitate forming): M911_09980.
(3) 2-Methyl-trans-aconitate => (Z)-But-2-ene-1,2,3-tricarboxylate. Reaction R11264.
* Alternative to steps 2-3: 2-Methylcitrate => (Z)-But-2-ene-1,2,3-tricarboxylate. 2-Methylcitrate <=> (Z)-But-2-ene-1,2,3-tricarboxylate + H2O (R04424, EC 4.2.1.79). Catalysed by 2-methylcitrate dehydratase: prpD (M911_06015).
(4) (Z)-But-2-ene-1,2,3-tricarboxylate <=> (2S,3R)-3-Hydroxybutane-1,2,3-tricarboxylate. (2S,3R)-3-Hydroxybutane-1,2,3-tricarboxylate <=> (Z)-But-2-ene-1,2,3-tricarboxylate + H2O (R04425, EC 4.2.1.99). Catalysed by aconitate hydratase 2 / 2-methylisocitrate dehydratase: M911_09055; aconitate hydratase A / 2-methylisocitrate dehydratase: acnA (M911_09060).
(5) (2S,3R)-3-Hydroxybutane-1,2,3-tricarboxylate <=> Succinate. (2S,3R)-3-Hydroxybutane-1,2,3-tricarboxylate <=> Pyruvate + Succinate (R00409, EC 4.1.3.30). Catalysed by isocitrate/methylisocitrate lyase: M911_09545; methylisocitrate lyase: prpB (M911_07955).
(6) Succinate => Fumarate. Quinone + Succinate <=> Hydroquinone + Fumarate (R02164, EC 1.3.5.1). Catalysed by succinate dehydrogenase flavoprotein subunit: M911_10695; succinate dehydrogenase iron-sulfur subunit: M911_10700; succinate dehydrogenase membrane anchor subunit: M911_10690; succinate dehydrogenase flavoprotein subunit: M911_06910; succinate dehydrogenase iron-sulfur subunit: M911_06905.
(7) Fumarate => (S)-Malate. (S)-Malate <=> Fumarate + H2O (R01082, EC 4.2.1.2). Catalysed by fumarate hydratase, class I: M911_12650; fumarate hydratase, class II: aspA (M911_09080).
(8) (S)-Malate => Oxaloacetate. (S)-Malate + NAD+ <=> Oxaloacetate + NADH + H+ (R00342, EC 1.1.1.37). Catalysed by malate dehydrogenase: M911_15375.

Further reactions
* Propanoyl-CoA <=> Propionyladenylate. Propionyladenylate + CoA <=> AMP + Propanoyl-CoA (R00926, EC 6.2.1.1, 6.2.1.17). Catalysed by acetyl-CoA synthetase: M911_06660; propionyl-CoA synthetase: prpE (M911_07970).
* Propionyladenylate <=> Propanoate. ATP + Propanoate <=> Diphosphate + Propionyladenylate (R01354, EC 6.2.1.1, 6.2.1.17). Catalysed by acetyl-CoA synthetase: M911_06660; propionyl-CoA synthetase: prpE.
* Propanoyl phosphate <=> Propanoyl-CoA. Propanoyl-CoA + Orthophosphate <=> Propanoyl phosphate + CoA (R00921, EC 2.3.1.8). Catalysed by phosphate acetyltransferase: M911_07305.
* Enzyme N6-(dihydrolipoyl)lysine => Enzyme N6-(lipoyl)lysine. Enzyme N6-(dihydrolipoyl)lysine + NAD+ <=> Enzyme N6-(lipoyl)lysine + NADH + H+ (R07618, EC 1.8.1.4). Catalysed by dihydrolipoyl dehydrogenase: M911_00495, M911_12495, M911_14750.
* Propanoate <=> Propanoyl phosphate. ATP + Propanoate <=> ADP + Propanoyl phosphate (R01353, EC 2.7.2.1). Catalysed by acetate kinase: M911_07310.
* Acetyl-CoA => Malonyl-CoA. ATP + Acetyl-CoA + HCO3- <=> ADP + Orthophosphate + Malonyl-CoA (R00742, EC 6.4.1.2). Catalysed by acetyl-CoA carboxylase, biotin carboxylase subunit: M911_07690; acetyl-CoA carboxylase carboxyl transferase subunit alpha: M911_05435.
* Succinate <=> Succinyl-CoA. ATP + Succinate + CoA <=> ADP + Orthophosphate + Succinyl-CoA (R00405, EC 6.2.1.5). Catalysed by succinyl-CoA synthetase alpha subunit: M911_02810; succinyl-CoA synthetase beta subunit: sucC (M911_02805).
* 2-Hydroxybutanoic acid <=> 2-Oxobutanoate. 2-Hydroxybutanoic acid + NAD+ <=> 2-Oxobutanoate + NADH + H+ (R01000, EC 1.1.1.27). Catalysed by L-lactate dehydrogenase: M911_09620.

Modules complete in this genome
* Methylcitrate cycle (M00982)
